Organism: Cardamine hirsuta
Source: MapMan bin assignment (PLAZA 5.0)

Genes assigned to this bin (2):
- CARHR124860
- CARHR164630

MapMan bin: Cell cycle organisation > DNA replication > preinitiation > helicase auxiliary factor (CDT1)
Identifier: 13.2.1.3
Parent bin: Cell cycle organisation > DNA replication > preinitiation
